# Protein homeostasis > ubiquitin-proteasome system > ubiquitin-fold protein conjugation > Cullin-based ubiquitylation complexes > SKP1-CUL1-FBX (SCF) E3 ubiquitin ligase complexes > F-BOX substrate adaptor activities > substrate adaptor (RAE-like)

Organism: Glycine max
Source: MapMan bin assignment (PLAZA 5.0)

Genes assigned to this bin (6):
LOC100791500, Glyma.02G232700, LOC100812083, LOC100802904, LOC100803617, LOC100810033

Identifier: 19.2.2.8.1.4.4
Parent bin: Protein homeostasis > ubiquitin-proteasome system > ubiquitin-fold protein conjugation > Cullin-based ubiquitylation complexes > SKP1-CUL1-FBX (SCF) E3 ubiquitin ligase complexes > F-BOX substrate adaptor activities
